Organism: Panicum hallii
Source: MapMan bin assignment (PLAZA 5.0)

Cysteine desulfurase component NFS2 (1):
Pahal.1G140600

Component (1):
Pahal.1G392000

Cysteine desulfurase activator component (1):
Pahal.3G400900

MapMan bin: Coenzyme metabolism > iron-sulfur cluster assembly machinery > plastidial SUF system > assembly phase > SUF-SE sulfur transfer complex
Identifier: 7.11.1.1.2
Parent bin: Coenzyme metabolism > iron-sulfur cluster assembly machinery > plastidial SUF system > assembly phase
Child terms with annotated genes: Coenzyme metabolism > iron-sulfur cluster assembly machinery > plastidial SUF system > assembly phase > SUF-SE sulfur transfer complex > cysteine desulfurase component NFS2 (1); Coenzyme metabolism > iron-sulfur cluster assembly machinery > plastidial SUF system > assembly phase > SUF-SE sulfur transfer complex > component SUF-E1 (1); Coenzyme metabolism > iron-sulfur cluster assembly machinery > plastidial SUF system > assembly phase > SUF-SE sulfur transfer complex > cysteine desulfurase activator component SUF-E2/3 (1)
